Aryl hydrocarbon receptor signalling

Organism: Mus musculus
Source: Reactome R-MMU-8937144; GO: xenobiotic metabolic process (GO:0006805)

Inferred computationally, by protein orthology, from the curated human pathway; names of forms and residue numbers follow that pathway's proteins.

Evidence (PubMed): 18848529, 18540824, 16972786

Parent pathway: Phase I - Functionalization of compounds

Steps (the source gives no order; links and order are inferred where one step's product is used by another):

Reaction 1: AHR:2xHSP90:AIP:PTGES3 binds TCDD
Inputs: TCDD + AHR:2xHSP90AB1:AIP:PTGES3
Outputs: AHR:TCDD:2xHSP90AB1:AIP:PTGES3
Compartment: cytosol
Catalysed by: AHR:2xHSP90AB1:AIP:PTGES3, nuclear receptor activity (active unit: AHR)
Where:
  TCDD = 2,3,7,8-tetrachlorodibenzodioxine
  AHR:2xHSP90AB1:AIP:PTGES3 = complex of PTGES3, AHR, 2 Hsp90ab1, Ghost homologue of AIP
  AHR:TCDD:2xHSP90AB1:AIP:PTGES3 = complex of TCDD, AHR:2xHSP90AB1:AIP:PTGES3
Evidence (PubMed): 9447995, 22759865, 12573486, 18540824, 11274138, 7961644
Leads to: step 2

Reaction 2: AHR:TCDD:2xHSP90AB1:AIP:PTGES3 translocates from cytosol to nucleoplasm
Inputs: AHR:TCDD:2xHSP90AB1:AIP:PTGES3 [cytosol]
Outputs: AHR:TCDD:2xHSP90AB1:AIP:PTGES3 [nucleoplasm]
Catalysed by: AHR:TCDD:2xHSP90AB1:AIP:PTGES3 [cytosol], nuclear receptor activity (active unit: AHR)
Evidence (PubMed): 18540824, 11259606

Reaction 3: AHR:TCDD binds ARNT
Inputs: AHR:TCDD + ARNT, ARNT2
Outputs: AHR:TCDD:ARNT
Compartment: nucleoplasm
Catalysed by: ARNT, ARNT2, DNA-binding transcription activator activity, RNA polymerase II-specific
Where:
  AHR:TCDD = complex of TCDD, AHR
  ARNT, ARNT2 = any of ARNT, ARNT2
  AHR:TCDD:ARNT = complex of AHR:TCDD, ARNT, ARNT2
Evidence (PubMed): 10409767

Reaction 4: AHRR binds ARNT
Inputs: AHRR + ARNT, ARNT2
Outputs: AHRR:ARNT
Compartment: nucleoplasm
Catalysed by: AHRR, DNA-binding transcription repressor activity, RNA polymerase II-specific
Where:
  AHRR:ARNT = complex of AHRR, ARNT, ARNT2
Evidence (PubMed): 18848529, 18000031, 17980155

Participating genes (6): Ahr, Ahrr, Arnt, Arnt2, Hsp90ab1, Ptges3